Organism: Cereibacter changlensis JA139. Proteins placed by automatic annotation (unreviewed entries).

Sub-pathway: 5-aminolevulinate from glycine
Step 1 of 1: 5-aminolevulinate synthase (EC 2.3.1.37). Genes: hemA (C5F48_01905, A0A2T4K001)
  succinyl-CoA + glycine + H(+) = 5-aminolevulinate + CO2 + CoA [RHEA:12921]

Sub-pathway: coproporphyrinogen-III from 5-aminolevulinate
Step 1 of 4: porphobilinogen synthase (EC 4.2.1.24). Genes: C5F48_07785 (A0A2T4JWI9)
  2 5-aminolevulinate = porphobilinogen + 2 H2O + H(+) [RHEA:24064]
Step 2 of 4: hydroxymethylbilane synthase (EC 2.5.1.61). Genes: hemC (C5F48_06415, A0A2T4JXB3)
  4 porphobilinogen + H2O = hydroxymethylbilane + 4 NH4(+) [RHEA:13185]
Step 4 of 4: uroporphyrinogen decarboxylase (EC 4.1.1.37). Genes: hemE (C5F48_06420, A0A2T4JXC5)
  uroporphyrinogen III + 4 H(+) = coproporphyrinogen III + 4 CO2 [RHEA:19865]

Sub-pathway: protoporphyrinogen-IX from coproporphyrinogen-III (AdoMet route)
Step 1 of 1: coproporphyrinogen dehydrogenase (EC 1.3.98.3). Genes: hemN (C5F48_09655, A0A2T4JW02), hemN (C5F48_06515, A0A2T4JXD6)
  coproporphyrinogen III + 2 S-adenosyl-L-methionine = protoporphyrinogen IX + 2 5'-deoxyadenosine + 2 L-methionine + 2 CO2 [RHEA:15425]

Sub-pathway: protoporphyrin-IX from protoporphyrinogen-IX
Step 1 of 1. Genes: C5F48_02080 (A0A2T4JZQ2), hemJ (C5F48_00680, A0A2T4K0U8)
  protoporphyrinogen IX + 3 A = protoporphyrin IX + 3 AH2 [RHEA:62000]

Pathway: protoporphyrin-IX biosynthesis (porphyrin-containing compound metabolism) in Cereibacter changlensis JA139.
